Lysine metabolism in Microbacteriaceae bacterium Alg239 V181
Subsystem of EMBL GEMs Microbacteriaceae bacterium Alg239 V181, a genome-scale metabolic model of Microbacteriaceae bacterium Alg239 V181. It holds 8 reactions and 5 genes.
The model file names no subsystems; reactions are grouped by the subsystem or pathway that their identifiers have in BiGG, VMH, KEGG or MetaCyc, so a group may be only a fragment of its pathway.

1. D Lysine2 oxoglutarate aminotransferase
   2-Oxoglutarate + D-Lysine <-> D-Glutamate + 6-Amino-2-oxohexanoate  (cytosol)

2. D Lysinepyruvate aminotransferase
   Pyruvate + D-Lysine <-> D-Alanine + 6-Amino-2-oxohexanoate  (cytosol)

3. Lysine oxygenase, EC 1.13.12.2
   L-Lysine + O2 -> CO2 + H+ + H2O + 5-Aminopentanamide  (cytosol)

4. APENTAMAH, EC 3.5.1.30
   H2O + 5-Aminopentanamide -> 5-Aminopentanoate + Ammonia  (cytosol)
   Genes: WP_071042958.1

5. 5-aminopentanoate:2-oxoglutarate aminotransferase, EC 2.6.1.48
   2-Oxoglutarate + 5-Aminopentanoate <-> L-Glutamate + 5-Oxopentanoate  (cytosol)

6. Glutarate-semialdehyde:NAD+ oxidoreductase, EC 1.2.1.20
   H2O + NAD+ + 5-Oxopentanoate -> 2 H+ + NADH + Glutarate  (cytosol)
   Genes: WP_071043783.1 or WP_071044020.1 or WP_071044652.1

7. Glutaryl-CoA synthetase, EC 6.2.1.6
   ATP + CoA + Glutarate -> ADP + Phosphate + Glutaryl-CoA  (cytosol)

8. Glutaryl-CoA dehydrogenase (citosol), EC 1.3.99.7
   FAD + H+ + Glutaryl-CoA -> Crotonoyl-CoA + CO2 + FADH2  (cytosol)
   Genes: WP_071044601.1

Genes: WP_071042958.1, WP_071044601.1, WP_071043783.1, WP_071044020.1, WP_071044652.1